L-phenylalanine biosynthesis in Thiospirochaeta perfilievii

Class: Amino-acid biosynthesis. Proteins placed by automatic annotation (unreviewed entries).

Sub-pathway: phenylpyruvate from prephenate
Step 1 of 1: prephenate dehydratase (EC 4.2.1.51). Genes: aroF (EW093_08970, A0A5C1QBR4)
  prephenate + H(+) = 3-phenylpyruvate + CO2 + H2O [RHEA:21648]
